GMP biosynthesis in Alternaria atra

Class: Purine metabolism. Proteins placed by automatic annotation (unreviewed entries).

Sub-pathway: GMP from XMP (L-Gln route)
Step 1 of 1: GMP synthase (glutamine-hydrolyzing) (EC 6.3.5.2). Genes: ALTATR162_LOCUS6183 (A0A8J2I1D6)
  XMP + L-glutamine + ATP + H2O = GMP + L-glutamate + AMP + diphosphate + 2 H(+) [RHEA:11680]
